Sphingolipid metabolism in Actinia tenebrosa

Class: Lipid metabolism. Proteins placed by automatic annotation (unreviewed entries).

Member. Genes: LOC116291181 (A0A6P8HGU3), LOC116302865 (A0A6P8IMT0)
  sphinganine + octadecanoyl-CoA = N-(octadecanoyl)-sphinganine + CoA + H(+) [RHEA:36547]
Member. Genes: LOC116299136 (A0A6P8IDN4)
  UDP-alpha-D-xylose + an N-acylsphing-4-enine = a beta-D-xylosyl-(1<->1')-N-acylsphing-4-enine + UDP + H(+) [RHEA:70243]
  N-(9Z-octadecenoyl)-sphing-4-enine + UDP-alpha-D-xylose = beta-D-xylosyl-(1<->1')-N-(9Z-octadecenoyl)-sphing-4-enine + UDP + H(+) [RHEA:70247]
Other members. Genes: LOC116300026 (A0A6P8I7V0)
